Pathway: Porphyrin metabolism - Isosphaera pallida
KEGG pathway ipa00860
Organism: Isosphaera pallida (Prokaryotes > Bacteria > Planctomycetota > Isosphaera)
Projected from a reference pathway through KEGG orthologs, so not all of it need apply to this organism.
Class: Metabolism > Metabolism of cofactors and vitamins

## Heme biosynthesis, bacteria, glutamyl-tRNA => coproporphyrin III => heme (module M00926, complete in this genome)
1. L-Glutamyl-tRNA(Glu) => (S)-4-Amino-5-oxopentanoate. L-Glutamyl-tRNA(Glu) + NADPH + H+ <=> (S)-4-Amino-5-oxopentanoate + tRNA(Glu) + NADP+ (R04109, EC 1.2.1.70). Catalysed by glutamyl-tRNA reductase: Isop_3547.
2. (S)-4-Amino-5-oxopentanoate => 5-Aminolevulinate. 5-Aminolevulinate <=> (S)-4-Amino-5-oxopentanoate (R02272, EC 5.4.3.8). Catalysed by glutamate-1-semialdehyde 2,1-aminomutase: Isop_2916.
3. 5-Aminolevulinate => Porphobilinogen. 2 5-Aminolevulinate <=> Porphobilinogen + 2 H2O (R00036, EC 4.2.1.24). Catalysed by porphobilinogen synthase: Isop_2023.
4. Porphobilinogen => Hydroxymethylbilane. 4 Porphobilinogen + H2O <=> Hydroxymethylbilane + 4 Ammonia (R00084, EC 2.5.1.61). Catalysed by hydroxymethylbilane synthase: Isop_0197.
5. Hydroxymethylbilane => Uroporphyrinogen III. Hydroxymethylbilane <=> Uroporphyrinogen III + H2O (R03165, EC 4.2.1.75). Catalysed by uroporphyrinogen III methyltransferase / synthase: Isop_3300.
6. Uroporphyrinogen III => Coproporphyrinogen III. Uroporphyrinogen III <=> Coproporphyrinogen III + 4 CO2 (R03197, EC 4.1.1.37). Catalysed by uroporphyrinogen decarboxylase: Isop_2110.
7. Coproporphyrinogen III => Coproporphyrin III. Coproporphyrinogen III + 3 Oxygen <=> Coproporphyrin III + 3 Hydrogen peroxide (R04178, EC 1.3.3.15). Catalysed by protoporphyrinogen/coproporphyrinogen III oxidase: Isop_3214.
8. Coproporphyrin III => Fe-coproporphyrin III. Fe-coproporphyrin III + 2 H+ <=> Coproporphyrin III + Fe2+ (R11329, EC 4.99.1.9). Catalysed by protoporphyrin/coproporphyrin ferrochelatase: Isop_1221.
9. Fe-coproporphyrin III => Heme. Fe-coproporphyrin III + 2 Hydrogen peroxide <=> Heme + 2 CO2 + 4 H2O (R11522, EC 1.3.98.5). Catalysed by hydrogen peroxide-dependent heme synthase: Isop_0903.

## Siroheme biosynthesis, glutamyl-tRNA => siroheme (module M00846, complete in this genome)
1. L-Glutamyl-tRNA(Glu) => (S)-4-Amino-5-oxopentanoate. Reaction R04109 (Isop_3547), as in step 1 of module M00926.
2. (S)-4-Amino-5-oxopentanoate => 5-Aminolevulinate. Reaction R02272 (Isop_2916), as in step 2 of module M00926.
3. 5-Aminolevulinate => Porphobilinogen. Reaction R00036 (Isop_2023), as in step 3 of module M00926.
4. Porphobilinogen => Hydroxymethylbilane. Reaction R00084 (Isop_0197), as in step 4 of module M00926.
5. Hydroxymethylbilane => Uroporphyrinogen III. Reaction R03165 (Isop_3300), as in step 5 of module M00926.
6. Uroporphyrinogen III => Precorrin 2. 2 S-Adenosyl-L-methionine + Uroporphyrinogen III <=> 2 S-Adenosyl-L-homocysteine + Precorrin 2 (R03194, EC 2.1.1.107). Catalysed by uroporphyrinogen III methyltransferase / synthase: Isop_3300.
7. Precorrin 2 => Sirohydrochlorin. Precorrin 2 + NAD+ <=> Sirohydrochlorin + NADH + H+ (R03947, EC 1.3.1.76). Catalysed by precorrin-2 dehydrogenase: Isop_3697.
8. Sirohydrochlorin => Siroheme. Siroheme + 2 H+ <=> Fe2+ + Sirohydrochlorin (R02864, EC 4.99.1.4). Catalysed by sirohydrochlorin ferrochelatase: Isop_0994.

## Heme biosynthesis, plants and bacteria, glutamate => heme (module M00121, partly present)
1. L-Glutamate => L-Glutamyl-tRNA(Glu). tRNA(Glu) + L-Glutamate + ATP <=> L-Glutamyl-tRNA(Glu) + Diphosphate + AMP (R05578, EC 6.1.1.17). Catalysed by glutamyl-tRNA synthetase: Isop_2192, Isop_2505.
2. L-Glutamyl-tRNA(Glu) => (S)-4-Amino-5-oxopentanoate. Reaction R04109 (Isop_3547), as in step 1 of module M00926.
3. (S)-4-Amino-5-oxopentanoate => 5-Aminolevulinate. Reaction R02272 (Isop_2916), as in step 2 of module M00926.
4. 5-Aminolevulinate => Porphobilinogen. Reaction R00036 (Isop_2023), as in step 3 of module M00926.
5. Porphobilinogen => Hydroxymethylbilane. Reaction R00084 (Isop_0197), as in step 4 of module M00926.
6. Hydroxymethylbilane => Uroporphyrinogen III. Reaction R03165 (Isop_3300), as in step 5 of module M00926.
7. Uroporphyrinogen III => Coproporphyrinogen III. Reaction R03197 (Isop_2110), as in step 6 of module M00926.
8. Coproporphyrinogen III => Protoporphyrinogen IX. Reaction R03220 or R06895. No gene is listed for this step.
9. Protoporphyrinogen IX => Protoporphyrin. Protoporphyrinogen IX + 3 Oxygen <=> Protoporphyrin + 3 Hydrogen peroxide (R03222, EC 1.3.3.4). Catalysed by protoporphyrinogen/coproporphyrinogen III oxidase: Isop_3214.
10. Protoporphyrin => Heme. Protoporphyrin + Fe2+ <=> Heme + 2 H+ (R00310, EC 4.98.1.1). Catalysed by protoporphyrin/coproporphyrin ferrochelatase: Isop_1221.

## Further reactions
  Cobalt-dihydro-precorrin 6 => Cobalt-precorrin 7. Cobalt-dihydro-precorrin 6 + S-Adenosyl-L-methionine <=> Cobalt-precorrin 7 + S-Adenosyl-L-homocysteine + CO2 (R07774, EC 2.1.1.196). Catalysed by precorrin-6B C5,15-methyltransferase / cobalt-precorrin-6B C5,C15-methyltransferase: Isop_3631.
  Cobalt-precorrin 7 => Cobalt-precorrin 8. Cobalt-precorrin 7 + S-Adenosyl-L-methionine <=> Cobalt-precorrin 8 + S-Adenosyl-L-homocysteine (R07775, EC 2.1.1.289). Catalysed by precorrin-6B C5,15-methyltransferase / cobalt-precorrin-6B C5,C15-methyltransferase: Isop_3631.
  Cobyrinate => Cob(II)yrinate a,c diamide. Cobyrinate + 2 L-Glutamine + 2 ATP + 2 H2O <=> Cob(II)yrinate a,c diamide + 2 L-Glutamate + 2 ADP + 2 Orthophosphate (R05815, EC 6.3.5.11). Catalysed by cobyrinic acid a,c-diamide synthase: Isop_3350.
  Precorrin 6Y => Precorrin 8X. 2 S-Adenosyl-L-methionine + Precorrin 6Y <=> 2 S-Adenosyl-L-homocysteine + Precorrin 8X + CO2 (R05149, EC 2.1.1.132). Catalysed by precorrin-6B C5,15-methyltransferase / cobalt-precorrin-6B C5,C15-methyltransferase: Isop_3631.
  Hydrogenobyrinate => Hydrogenobyrinate a,c diamide. Hydrogenobyrinate + 2 L-Glutamine + 2 ATP + 2 H2O <=> Hydrogenobyrinate a,c diamide + 2 Orthophosphate + 2 L-Glutamate + 2 ADP (R05224, EC 6.3.5.9). Catalysed by cobyrinic acid a,c-diamide synthase: Isop_3350.
  Cob(II)yrinate a,c diamide => Adenosyl cobyrinate a,c diamide. 2 ATP + 2 Cob(II)yrinate a,c diamide + [Reduced NADPH---hemoprotein reductase] <=> 2 Triphosphate + 2 Adenosyl cobyrinate a,c diamide + [Oxidized NADPH---hemoprotein reductase] (R12184, EC 2.5.1.17). Catalysed by cob(I)alamin adenosyltransferase: Isop_0231.
  Dimethylbenzimidazole => N1-(5-Phospho-alpha-D-ribosyl)-5,6-dimethylbenzimidazole. Nicotinate D-ribonucleotide + Dimethylbenzimidazole <=> Nicotinate + N1-(5-Phospho-alpha-D-ribosyl)-5,6-dimethylbenzimidazole + H+ (R04148, EC 2.4.2.21). Catalysed by nicotinate-nucleotide--dimethylbenzimidazole phosphoribosyltransferase: Isop_2403.
  Adenosine-GDP-cobinamide + alpha-Ribazole => Cobamide coenzyme. Cobamide coenzyme + GMP <=> Adenosine-GDP-cobinamide + alpha-Ribazole (R05223, EC 2.7.8.26). Catalysed by adenosylcobinamide-GDP ribazoletransferase: Isop_2402.
  Cob(I)yrinate a,c diamide => Adenosyl cobyrinate a,c diamide. Cob(I)yrinate a,c diamide + ATP <=> Adenosyl cobyrinate a,c diamide + Triphosphate (R05220, EC 2.5.1.17). Catalysed by cob(I)alamin adenosyltransferase: Isop_0231.
  Uroporphyrinogen I => Coproporphyrinogen I. Uroporphyrinogen I <=> Coproporphyrinogen I + 4 CO2 (R04972, EC 4.1.1.37). Catalysed by uroporphyrinogen decarboxylase: Isop_2110.
  Protoporphyrin => Magnesium protoporphyrin. ATP + Protoporphyrin + Magnesium cation + H2O <=> ADP + Orthophosphate + Magnesium protoporphyrin + 2 H+ (R03877, EC 6.6.1.1). Catalysed by magnesium chelatase subunit I: Isop_3536.
  Fe2+ => Fe3+. Oxygen + 4 Fe2+ + 4 H+ <=> 4 Fe3+ + 2 H2O (R00078, EC 1.16.3.1). Catalysed by bacterioferritin: Isop_1303.
  Heme => Heme O. Heme + H2O + trans,trans-Farnesyl diphosphate <=> Heme O + Diphosphate (R07411, EC 2.5.1.141). Catalysed by heme o synthase: Isop_0871.
  Heme O => Heme A. Heme O + H2O + 2 Acceptor <=> Heme A + 2 Reduced acceptor (R07412, EC 1.17.99.9). Catalysed by heme a synthase: Isop_0870.
  Cob(I)alamin => Cobamide coenzyme. ATP + Cob(I)alamin <=> Triphosphate + Cobamide coenzyme (R01492, EC 2.5.1.17). Catalysed by cob(I)alamin adenosyltransferase: Isop_0231.
  L-Threonine O-3-phosphate => D-1-Aminopropan-2-ol O-phosphate. L-Threonine O-3-phosphate <=> D-1-Aminopropan-2-ol O-phosphate + CO2 (R06530, EC 4.1.1.81). Catalysed by threonine-phosphate decarboxylase: Isop_1084.
  Cobinamide => Adenosyl cobinamide. ATP + Cobinamide <=> Triphosphate + Adenosyl cobinamide (R07268, EC 2.5.1.17). Catalysed by cob(I)alamin adenosyltransferase: Isop_0231.

## Modules complete in this genome
  Siroheme biosynthesis, glutamyl-tRNA => siroheme (M00846)
  Heme biosynthesis, bacteria, glutamyl-tRNA => coproporphyrin III => heme (M00926)
